Amino acid metabolism > biosynthesis > pyruvate family > alanine > alanine aminotransferase
Brassica napus, MapMan bin assignment (PLAZA 5.0)

Identifier: 4.1.3.1.1
Parent bin: Amino acid metabolism > biosynthesis > pyruvate family > alanine

Genes assigned to this bin (6):
A09p60470, C05p15690, A08p30980, C08p43950, A06p13250, C08p17820
